L-methionine biosynthesis via de novo pathway in Thermophagus xiamenensis

Class: Amino-acid biosynthesis. Proteins placed by automatic annotation (unreviewed entries).

Sub-pathway: L-homoserine from L-aspartate
Step 1 of 3: aspartate kinase (EC 2.7.2.4). Genes: SAMN05444380_1086 (A0A1I1YI90), SAMN05444380_1413 (A0A1I2FZK9)
  L-aspartate + ATP = 4-phospho-L-aspartate + ADP [RHEA:23776]
Step 1 of 3: aspartate kinase (EC 2.7.2.4); homoserine dehydrogenase (EC 1.1.1.3). Genes: SAMN05444380_104122 (A0A1I1WKM7)
  L-aspartate + ATP = 4-phospho-L-aspartate + ADP [RHEA:23776]
  L-homoserine + NAD(+) = L-aspartate 4-semialdehyde + NADH + H(+) [RHEA:15757]
  L-homoserine + NADP(+) = L-aspartate 4-semialdehyde + NADPH + H(+) [RHEA:15761]
Step 2 of 3: aspartate-semialdehyde dehydrogenase (EC 1.2.1.11). Genes: asd (SAMN05444380_12139, A0A1I2E557)
  L-aspartate 4-semialdehyde + phosphate + NADP(+) = 4-phospho-L-aspartate + NADPH + H(+) [RHEA:24284]
Step 3 of 3: homoserine dehydrogenase (EC 1.1.1.3). Genes: SAMN05444380_11723 (A0A1I2CX59)
  L-homoserine + NADP(+) = L-aspartate 4-semialdehyde + NADPH + H(+) [RHEA:15761]

Sub-pathway: L-methionine from L-homocysteine (MetH route)
Step 1 of 1: methionine synthase (EC 2.1.1.13). Genes: SAMN05444380_101135 (A0A1I1UQZ5)
  (6S)-5-methyl-5,6,7,8-tetrahydrofolate + L-homocysteine = (6S)-5,6,7,8-tetrahydrofolate + L-methionine [RHEA:11172]

Sub-pathway: O-acetyl-L-homoserine from L-homoserine
Step 1 of 1: homoserine O-acetyltransferase (EC 2.3.1.31). Genes: metAA (SAMN05444380_107118, A0A1I1Y8T5)
  L-homoserine + acetyl-CoA = O-acetyl-L-homoserine + CoA [RHEA:13701]
